Organism: Pullulanibacillus pueri. Proteins placed by automatic annotation (unreviewed entries).

Other members. Genes: efp (GCM10007096_14710, A0A8J2ZVK6)

Pathway: polypeptide chain elongation (protein biosynthesis) in Pullulanibacillus pueri.
